Flp/Tad pili in Raoultella ornithinolytica B6

Genome GCF_000367425.1 (Gammaproteobacteria); 1 of 12 orthologous groups present.

- TadD, Flp/Tad pilus assembly pilotin TadD, contains TPR repeats (COG5010): RORB6_RS11195 (WP_015584857.1, 183 aa)
Not found in this genome: CpaA (COG4960), CpaB (COG3745), CpaC (COG4964), CpaE (COG4963), CpaF (COG4962), Flp (COG3847), RcpB (COG6008), TadB (COG4965), TadC (COG2064), TadE (COG4961), TadF (COG6007)
